Acetyl-CoA biosynthesis in Bradyrhizobium huanghuaihaiense

Class: Metabolic intermediate biosynthesis. Proteins placed by automatic annotation (unreviewed entries).

Sub-pathway: acetyl-CoA from acetate
Step 1 of 2: acetate kinase (EC 2.7.2.1). Genes: ackA (IQ16_06859, A0A562QYW4), ackA (IQ16_05828, A0A562R6S5)
  acetate + ATP = acetyl phosphate + ADP [RHEA:11352]
